Organism: Prasinoderma coloniale
Source: MapMan bin assignment (PLAZA 5.0)

Genes assigned to this bin (1):
- PRCOL_00004503

MapMan bin: Protein homeostasis > protein quality control > ER Quality Control (ERQC) machinery > calnexin/calreticulin chaperone system > alpha-1,2 exomannosidase (MNL)
Identifier: 19.1.1.1.4
Parent bin: Protein homeostasis > protein quality control > ER Quality Control (ERQC) machinery > calnexin/calreticulin chaperone system
